EMBL GEMs Streptomyces griseus subsp griseus NBRC 13350: Propanoate metabolism
Organism: Streptomyces griseus subsp griseus NBRC 13350
3 reactions and 7 genes.
The model file names no subsystems; reactions are grouped by the subsystem or pathway that their identifiers have in BiGG, VMH, KEGG or MetaCyc, so a group may be only a fragment of its pathway.

reaction | equation | compartment | EC | gene rule | PMID
Acetyl-CoA synthase (propionate) | ATP + Coenzyme A + Propionate (n-C3:0) → AMP + Propanoyl-CoA + Diphosphate | cytosol | 6.2.1.17 | WP_003965374.1 or WP_030701082.1 | -
Propionyl-CoA carboxylase | ATP + Bicarbonate + Propanoyl-CoA → ADP + H+ + (S)-Methylmalonyl-CoA + Phosphate | cytosol | 6.4.1.3 | (WP_003966752.1 and WP_012379642.1) or (WP_012379642.1 and WP_042496464.1) or (WP_012380844.1 and WP_042496464.1) | -
(S)-Methylmalonate semialdehyde:NAD+ oxidoreductase (CoA-propanoylating) | Coenzyme A + Nicotinamide adenine dinucleotide + (S)-Methylmalonate semialdehyde → CO2 + Nicotinamide adenine dinucleotide - reduced + Propanoyl-CoA | cytosol | 1.2.1.27 | WP_012380909.1 | -

Genes: WP_003965374.1, WP_030701082.1, WP_012380909.1, WP_003966752.1, WP_012379642.1, WP_042496464.1, WP_012380844.1